Tp1g00590 targets
Thellungiella parvula, PlantRegMap

Method: promoter motif matches that lie in conserved elements or pass the FunTFBS conservation filter

Targets with a functional binding site (FunTFBS) (7):
Tp6g00550, Tp3g08720, Tp5g21610, Tp7g24980, Tp5g23840, Tp6g00580, Tp4g20000

Targets with a motif in a conserved element (54):
Tp1g05780, Tp1g05790, Tp1g07360, Tp1g11150, Tp1g18170, Tp1g19850, Tp1g37210, Tp1g38590, Tp2g07230, Tp2g11280, Tp2g23840, Tp2g23850, Tp2g25690, Tp2g27600, Tp2g29900, Tp3g01750, Tp3g04330, Tp3g08760, Tp3g14740, Tp3g18960, Tp3g20970, Tp3g22320, Tp3g23600, Tp3g27140, Tp4g05810,
Tp4g20030, Tp4g20250, Tp4g20380, Tp4g21400, Tp5g01040, Tp5g01700, Tp5g04250, Tp5g04660, Tp5g13130, Tp5g22810, Tp5g24920, Tp5g29940, Tp5g30370, Tp5g34090, Tp6g04460, Tp6g12150, Tp6g12800, Tp6g15930, Tp6g16430, Tp6g21300, Tp6g29600, Tp6g36880, Tp6g36890, Tp7g09540, Tp7g18190,
Tp7g22720, Tp7g28770, Tp7g33170, Tp7g34930
